Pathway: Phenylalanine, tyrosine and tryptophan biosynthesis - Melittangium boletus
KEGG pathway mbd00400
Organism: Melittangium boletus (Prokaryotes > Bacteria > Myxococcota > Melittangium)
Projected from a reference pathway through KEGG orthologs, so not all of it need apply to this organism.
Only part of this genome's gene assignments is listed here.
Class: Metabolism > Amino acid metabolism

[Tryptophan biosynthesis, chorismate => tryptophan (module M00023, complete in this genome)]
1) Chorismate => Anthranilate. Chorismate + Ammonia <=> Anthranilate + Pyruvate + H2O (R00985, EC 4.1.3.27). Catalysed by anthranilate synthase component I: MEBOL_001849; anthranilate synthase component II: MEBOL_001848. Alternatively: Chorismate + L-Glutamine <=> Anthranilate + Pyruvate + L-Glutamate (R00986, EC 4.1.3.27). Catalysed by anthranilate synthase component I: MEBOL_001849; anthranilate synthase component II: MEBOL_001848.
2) Anthranilate <=> N-(5-Phospho-D-ribosyl)anthranilate. N-(5-Phospho-D-ribosyl)anthranilate + Diphosphate <=> Anthranilate + 5-Phospho-alpha-D-ribose 1-diphosphate (R01073, EC 2.4.2.18). Catalysed by anthranilate phosphoribosyltransferase: MEBOL_001812.
3) N-(5-Phospho-D-ribosyl)anthranilate <=> 1-(2-Carboxyphenylamino)-1-deoxy-D-ribulose 5-phosphate (R03509, EC 5.3.1.24). Catalysed by phosphoribosylanthranilate isomerase: MEBOL_001814.
4) 1-(2-Carboxyphenylamino)-1-deoxy-D-ribulose 5-phosphate <=> Indoleglycerol phosphate. 1-(2-Carboxyphenylamino)-1-deoxy-D-ribulose 5-phosphate <=> Indoleglycerol phosphate + CO2 + H2O (R03508, EC 4.1.1.48). Catalysed by indole-3-glycerol phosphate synthase: MEBOL_001813.
5) Indoleglycerol phosphate <=> L-Tryptophan. L-Serine + Indoleglycerol phosphate <=> L-Tryptophan + D-Glyceraldehyde 3-phosphate + H2O (R02722, EC 4.2.1.20). Catalysed by tryptophan synthase alpha chain: MEBOL_001816; tryptophan synthase beta chain: MEBOL_001815.

[Shikimate pathway, phosphoenolpyruvate + erythrose-4P => chorismate (module M00022, partly present)]
1) Phosphoenolpyruvate + D-Erythrose 4-phosphate => 2-Dehydro-3-deoxy-D-arabino-heptonate 7-phosphate. Phosphoenolpyruvate + D-Erythrose 4-phosphate + H2O <=> 2-Dehydro-3-deoxy-D-arabino-heptonate 7-phosphate + Orthophosphate (R01826, EC 2.5.1.54). Catalysed by 3-deoxy-7-phosphoheptulonate synthase: MEBOL_000740, MEBOL_000930, MEBOL_007481.
2) 2-Dehydro-3-deoxy-D-arabino-heptonate 7-phosphate => 3-Dehydroquinate. 2-Dehydro-3-deoxy-D-arabino-heptonate 7-phosphate <=> 3-Dehydroquinate + Orthophosphate (R03083, EC 4.2.3.4). Catalysed by 3-dehydroquinate synthase: MEBOL_006852.
3) 3-Dehydroquinate <=> 3-Dehydroshikimate. 3-Dehydroquinate <=> 3-Dehydroshikimate + H2O (R03084, EC 4.2.1.10). Catalysed by 3-dehydroquinate dehydratase II: MEBOL_004930.
4) 3-Dehydroshikimate <=> Shikimate. Reaction R02413.
5) Shikimate => Shikimate 3-phosphate. Reaction R02412.
6) Shikimate 3-phosphate <=> 5-O-(1-Carboxyvinyl)-3-phosphoshikimate. Phosphoenolpyruvate + Shikimate 3-phosphate <=> Orthophosphate + 5-O-(1-Carboxyvinyl)-3-phosphoshikimate (R03460, EC 2.5.1.19). Catalysed by 3-phosphoshikimate 1-carboxyvinyltransferase: MEBOL_006851.
7) 5-O-(1-Carboxyvinyl)-3-phosphoshikimate => Chorismate. 5-O-(1-Carboxyvinyl)-3-phosphoshikimate <=> Chorismate + Orthophosphate (R01714, EC 4.2.3.5). Catalysed by chorismate synthase: MEBOL_006853.

[Tyrosine biosynthesis, chorismate => HPP => tyrosine (module M00025, partly present)]
1) Chorismate <=> Prephenate (R01715, EC 5.4.99.5). Catalysed by chorismate mutase / prephenate dehydratase: MEBOL_000604.
2) Prephenate <=> 3-(4-Hydroxyphenyl)pyruvate. Prephenate + NAD+ <=> 3-(4-Hydroxyphenyl)pyruvate + CO2 + NADH + H+ (R01728, EC 1.3.1.12). Catalysed by prephenate dehydrogenase: MEBOL_004269.
3) 3-(4-Hydroxyphenyl)pyruvate <=> L-Tyrosine. L-Tyrosine + 2-Oxoglutarate <=> 3-(4-Hydroxyphenyl)pyruvate + L-Glutamate (R00734, EC 2.6.1.1, 2.6.1.9). Catalysed by aspartate aminotransferase: MEBOL_004017, MEBOL_007718; histidinol-phosphate aminotransferase: MEBOL_006186, MEBOL_006443.

[Further reactions]
* Prephenate => Phenylpyruvate. Prephenate <=> Phenylpyruvate + H2O + CO2 (R01373, EC 4.2.1.51, 4.2.1.91). Catalysed by cyclohexadienyl dehydratase: MEBOL_007046; prephenate dehydratase: MEBOL_000605; chorismate mutase / prephenate dehydratase: MEBOL_000604.
* Phenylpyruvate <=> L-Phenylalanine. L-Phenylalanine + 2-Oxoglutarate <=> Phenylpyruvate + L-Glutamate (R00694, EC 2.6.1.1, 2.6.1.9). Catalysed by aspartate aminotransferase: MEBOL_004017, MEBOL_007718; histidinol-phosphate aminotransferase: MEBOL_006186, MEBOL_006443.
* L-Arogenate => L-Phenylalanine. L-Arogenate <=> L-Phenylalanine + H2O + CO2 (R00691, EC 4.2.1.51, 4.2.1.91). Catalysed by cyclohexadienyl dehydratase: MEBOL_007046; prephenate dehydratase: MEBOL_000605; chorismate mutase / prephenate dehydratase: MEBOL_000604.
* Indoleglycerol phosphate <=> Indole. Indoleglycerol phosphate <=> Indole + D-Glyceraldehyde 3-phosphate (R02340, EC 4.2.1.20). Catalysed by tryptophan synthase alpha chain: MEBOL_001816; tryptophan synthase beta chain: MEBOL_001815.
* Indole => L-Tryptophan. L-Serine + Indole <=> L-Tryptophan + H2O (R00674, EC 4.2.1.20). Catalysed by tryptophan synthase alpha chain: MEBOL_001816; tryptophan synthase beta chain: MEBOL_001815.
* L-Phenylalanine => L-Tyrosine. Tetrahydrobiopterin + L-Phenylalanine + Oxygen <=> Dihydrobiopterin + L-Tyrosine + H2O (R01795, EC 1.14.16.1). Catalysed by phenylalanine-4-hydroxylase: MEBOL_003655.

[Modules complete in this genome]
* Tryptophan biosynthesis, chorismate => tryptophan (M00023)
